Ubiquinone and other terpenoid-quinone biosynthesis - Mycobacterium shinjukuense
KEGG pathway mshj00130
Organism: Mycobacterium shinjukuense (Prokaryotes > Bacteria > Actinomycetota > Mycobacterium)
Projected from a reference pathway through KEGG orthologs, so not all of it need apply to this organism.
Class: Metabolism > Metabolism of cofactors and vitamins

Menaquinone biosynthesis, chorismate (+ polyprenyl-PP) => menaquinol (module M00116, partly present):
1) Chorismate <=> Isochorismate (R01717, EC 5.4.4.2). Catalysed by isochorismate synthase: menF (MSHI_24450).
2) Isochorismate => 2-Succinyl-5-enolpyruvyl-6-hydroxy-3-cyclohexene-1-carboxylate. Isochorismate + 2-Oxoglutarate <=> 2-Succinyl-5-enolpyruvyl-6-hydroxy-3-cyclohexene-1-carboxylate + CO2 (R08165, EC 2.2.1.9). Catalysed by 2-succinyl-5-enolpyruvyl-6-hydroxy-3-cyclohexene-1-carboxylate synthase: menD (MSHI_28820).
3) 2-Succinyl-5-enolpyruvyl-6-hydroxy-3-cyclohexene-1-carboxylate => (1R,6R)-6-Hydroxy-2-succinylcyclohexa-2,4-diene-1-carboxylate. Reaction R08166. No gene is listed for this step.
4) (1R,6R)-6-Hydroxy-2-succinylcyclohexa-2,4-diene-1-carboxylate => 2-Succinylbenzoate. 2-Succinylbenzoate + H2O <=> (1R,6R)-6-Hydroxy-2-succinylcyclohexa-2,4-diene-1-carboxylate (R04031, EC 4.2.1.113). Catalysed by o-succinylbenzoate synthase: menC (MSHI_28840).
5) 2-Succinylbenzoate => 2-Succinylbenzoyl-CoA. ATP + 2-Succinylbenzoate + CoA <=> AMP + Diphosphate + 2-Succinylbenzoyl-CoA (R04030, EC 6.2.1.26). Catalysed by o-succinylbenzoate---CoA ligase: menE (MSHI_28940).
6) 2-Succinylbenzoyl-CoA <=> 1,4-Dihydroxy-2-naphthoyl-CoA. 2-Succinylbenzoyl-CoA <=> 1,4-Dihydroxy-2-naphthoyl-CoA + H2O (R07263, EC 4.1.3.36). Catalysed by naphthoate synthase: menB (MSHI_28870).
7) 1,4-Dihydroxy-2-naphthoyl-CoA => 1,4-Dihydroxy-2-naphthoate. 1,4-Dihydroxy-2-naphthoyl-CoA + H2O <=> 1,4-Dihydroxy-2-naphthoate + CoA (R07262, EC 3.1.2.28). Catalysed by 1,4-dihydroxy-2-naphthoyl-CoA hydrolase: MSHI_13500.
8) 1,4-Dihydroxy-2-naphthoate + all-trans-Polyprenyl diphosphate => Demethylmenaquinol. all-trans-Polyprenyl diphosphate + 1,4-Dihydroxy-2-naphthoate <=> Demethylmenaquinol + Diphosphate + CO2 (R10757, EC 2.5.1.74). Catalysed by 1,4-dihydroxy-2-naphthoate polyprenyltransferase: menA (MSHI_29040), MSHI_29670.
9) Demethylmenaquinol => Menaquinol. Demethylmenaquinol + S-Adenosyl-L-methionine <=> Menaquinol + S-Adenosyl-L-homocysteine (R09736, EC 2.1.1.163). Catalysed by demethylmenaquinone methyltransferase / 2-methoxy-6-polyprenyl-1,4-benzoquinol methylase: menG (MSHI_28790).

Further reactions:
- 2-Methoxy-6-all-trans-polyprenyl-1,4-benzoquinol => 5-Methoxy-2-methyl-3-(all-trans-polyprenyl)benzene-1,4-diol. S-Adenosyl-L-methionine + 2-Methoxy-6-all-trans-polyprenyl-1,4-benzoquinol <=> S-Adenosyl-L-homocysteine + 5-Methoxy-2-methyl-3-(all-trans-polyprenyl)benzene-1,4-diol (R09737, EC 2.1.1.201). Catalysed by demethylmenaquinone methyltransferase / 2-methoxy-6-polyprenyl-1,4-benzoquinol methylase: menG.
- Chorismate <=> 4-Hydroxybenzoate. 4-Hydroxybenzoate + Pyruvate <=> Chorismate (R01302, EC 4.1.3.40). Catalysed by chorismate lyase: MSHI_07210.
- 2-Polyprenyl-6-methoxy-1,4-benzoquinone + S-Adenosyl-L-methionine <=> 2-Polyprenyl-3-methyl-6-methoxy-1,4-benzoquinone + S-Adenosyl-L-homocysteine (R08774). Catalysed by demethylmenaquinone methyltransferase / 2-methoxy-6-polyprenyl-1,4-benzoquinol methylase: menG.
